A KEGG organism pathway
Organism: Ligilactobacillus saerimneri (Prokaryotes > Bacteria > Bacilli > Ligilactobacillus)
The steps and any description are KEGG's general ones. This genome's genes are matched to them by orthology.

[Genes]
* GTO87_05685: D-alanine--D-alanine ligase [K01921; EC 6.3.2.4]
* GTO87_01380: alanine racemase [K01775; EC 5.1.1.1]
* murF (GTO87_01365): UDP-N-acetylmuramoyl-tripeptide--D-alanyl-D-alanine ligase [K01929; EC 6.3.2.10]
* GTO87_05460: phospho-N-acetylmuramoyl-pentapeptide-transferase [K01000; EC 2.7.8.13]
* murG (GTO87_05450): undecaprenyldiphospho-muramoylpentapeptide beta-N-acetylglucosaminyltransferase [K02563; EC 2.4.1.227]

Name of this pathway: Vancomycin resistance - Ligilactobacillus saerimneri
KEGG pathway lsw01502
Class: Human Diseases > Drug resistance: antimicrobial

Vancomycin (VCM) is a glycopeptide antibiotic agent that inhibits the synthesis of peptidolgycan in the production of bacterial cell walls. It is active in most Gram-positive bacteria and acts by binding to the D-Ala-D-Ala C-terminus of pentapeptide, thus blocking the addition of subunits to the peptidoglycan backbone. The resistance to VCM was first described among enterococci in the late 1980s in Europe. Subsequently, vancomycin-resistant enteococci (VRE) have been observed in many countries. The genes encoding resistance are carried on plasmids that can tranfer themselves from cell to cell and on tranponsons that can jump from plamids to the chromosome. Up to now, at least six resistance operon types are characterized, namely VanA, VanB, VanC, VanD, VanE and VanG. The VanA and VanB operons are detected on plasmids or in the chromosome, whereas the rest are found in the chromosome. In addition, Streptomyces, which is non-pathogenic, non-glycopeptide-producing actinomycete, also shows high-level resistance to VCM. In Streptomyces, novel genes (vanK and vanJ) are characterized with no counterparts found in the resistance clusters of pathogenic bacteria. The expression of vancomycin resistance pathway is induced by the VanS-VanR two component system, and D-Ala-D-Lac or D-Ala-D-Ser dipsipeptides are formed in place of D-Ala-D-Ala dipeptide. Thus, VCM cannot bind to pentadepsipeptide[D-Lac] or pentadepsipeptide[D-Ser]. The D-Ala-D-Lac variation shows high levels of resistance to VCM, especially in VanA type, wheras the D-Ala-D-Ser variation shows low levels of resistance. The modified pepidoglycan can interact with cross-linking enzymes (PBPs), thus cell wall is successfully formed.
